Glutathione biosynthesis in Castellaniella defragrans 65Phen

Class: Sulfur metabolism. Proteins placed by automatic annotation (unreviewed entries).

Sub-pathway: glutathione from L-cysteine and L-glutamate
Step 1 of 2: glutamate--cysteine ligase (EC 6.3.2.2). Genes: gshA (BN940_18031, W8X5Y6)
  L-cysteine + L-glutamate + ATP = gamma-L-glutamyl-L-cysteine + ADP + phosphate + H(+) [RHEA:13285]
Step 2 of 2: glutathione synthase (EC 6.3.2.3). Genes: gshB (BN940_08931, W8WWZ6)
  gamma-L-glutamyl-L-cysteine + glycine + ATP = glutathione + ADP + phosphate + H(+) [RHEA:13557]
